# beta-Alanine metabolism - Ahrensia marina
KEGG pathway amax00410
Organism: Ahrensia marina (Prokaryotes > Bacteria > Alphaproteobacteria > Ahrensia)
The steps and any description are KEGG's general ones. This genome's genes are matched to them by orthology.
Class: Metabolism > Metabolism of other amino acids

## Reactions
- Propenoyl-CoA <=> 3-Hydroxypropionyl-CoA. 3-Hydroxypropionyl-CoA <=> Propenoyl-CoA + H2O (R03045, EC 4.2.1.17). Catalysed by enoyl-CoA hydratase: ABWH92_03420.
- 3-Oxopropanoate => Acetyl-CoA. 3-Oxopropanoate + CoA + NAD+ <=> Acetyl-CoA + CO2 + NADH + H+ (R00705, EC 1.2.1.18, 1.2.1.27). Catalysed by malonate-semialdehyde dehydrogenase (acetylating) / methylmalonate-semialdehyde dehydrogenase: ABWH92_02110.
- 3-Oxopropanoate => Acetyl-CoA. 3-Oxopropanoate + CoA + NADP+ <=> Acetyl-CoA + CO2 + NADPH + H+ (R00706, EC 1.2.1.18). Catalysed by malonate-semialdehyde dehydrogenase (acetylating) / methylmalonate-semialdehyde dehydrogenase: ABWH92_02110.
- 3-Oxopropanoate <=> beta-Alanine. L-Alanine + 3-Oxopropanoate <=> Pyruvate + beta-Alanine (R00907, EC 2.6.1.18). Catalysed by beta-alanine--pyruvate transaminase: ABWH92_00660.
- beta-Alanine <=> 3-Oxopropanoate. beta-Alanine + 2-Oxoglutarate <=> 3-Oxopropanoate + L-Glutamate (R00908, EC 2.6.1.19). Catalysed by 4-aminobutyrate aminotransferase: ABWH92_01350.
- beta-Alanine => Pantothenate. ATP + (R)-Pantoate + beta-Alanine <=> AMP + Diphosphate + Pantothenate (R02473, EC 6.3.2.1). Catalysed by pantoate--beta-alanine ligase: panC (ABWH92_13950).
- 5,6-Dihydrouracil <=> 3-Ureidopropionate. 5,6-Dihydrouracil + H2O <=> 3-Ureidopropionate (R02269, EC 3.5.2.2). Catalysed by dihydropyrimidinase: hydA (ABWH92_06765), hydA (ABWH92_09270).
- 3-Ureidopropionate <=> beta-Alanine. 3-Ureidopropionate + H2O <=> beta-Alanine + CO2 + Ammonia (R00905, EC 3.5.1.6). Catalysed by beta-ureidopropionase / N-carbamoyl-L-amino-acid hydrolase: ABWH92_09260.
